L-lysine biosynthesis via AAA pathway in Labedaea rhizosphaerae

Class: Amino-acid biosynthesis. Proteins placed by automatic annotation (unreviewed entries).

Sub-pathway: L-lysine from L-alpha-aminoadipate (fungal route)
Step 3 of 3: saccharopine dehydrogenase (NAD(+), L-lysine-forming) (EC 1.5.1.7). Genes: EV186_1031180 (A0A4R6SDI8)
  L-saccharopine + NAD(+) + H2O = L-lysine + 2-oxoglutarate + NADH + H(+) [RHEA:12440]
